Propanoyl-CoA degradation in Silicimonas algicola

Class: Metabolic intermediate metabolism. Proteins placed by automatic annotation (unreviewed entries).

Sub-pathway: succinyl-CoA from propanoyl-CoA
Step 1 of 3: propionyl-CoA carboxylase (EC 6.4.1.3). Genes: C8D95_101380 (A0A316GF32)
  propanoyl-CoA + hydrogencarbonate + ATP = (S)-methylmalonyl-CoA + ADP + phosphate + H(+) [RHEA:23720]
